# Pentose phosphate pathway - Corynebacterium hindlerae
KEGG pathway chin00030
Organism: Corynebacterium hindlerae (Prokaryotes > Bacteria > Actinomycetota > Corynebacterium)
Derived from the reference map by orthology, which does not show that the pathway is active here.
Class: Metabolism > Carbohydrate metabolism

Pentose phosphate pathway (Pentose phosphate cycle) (module M00004, complete in this genome):
1) beta-D-Glucose 6-phosphate => D-Glucono-1,5-lactone 6-phosphate. beta-D-Glucose 6-phosphate + NADP+ <=> D-Glucono-1,5-lactone 6-phosphate + NADPH + H+ (R02736, EC 1.1.1.363, 1.1.1.49). Catalysed by glucose-6-phosphate 1-dehydrogenase: J5O04_07875. Alternatively: beta-D-Glucose 6-phosphate + NAD+ <=> D-Glucono-1,5-lactone 6-phosphate + NADH + H+ (R10907, EC 1.1.1.363). Catalysed by glucose-6-phosphate 1-dehydrogenase: J5O04_07875.
2) D-Glucono-1,5-lactone 6-phosphate => 6-Phospho-D-gluconate. D-Glucono-1,5-lactone 6-phosphate + H2O <=> 6-Phospho-D-gluconate (R02035, EC 3.1.1.31). Catalysed by 6-phosphogluconolactonase: pgl (J5O04_07865).
3) 6-Phospho-D-gluconate => D-Ribulose 5-phosphate. 6-Phospho-D-gluconate + NADP+ <=> D-Ribulose 5-phosphate + CO2 + NADPH + H+ (R01528, EC 1.1.1.44). Catalysed by 6-phosphogluconate dehydrogenase: gndA (J5O04_08445). Alternatively: 6-Phospho-D-gluconate + NAD+ <=> D-Ribulose 5-phosphate + CO2 + NADH + H+ (R10221, EC 1.1.1.343). Catalysed by 6-phosphogluconate dehydrogenase: gndA.
4) D-Ribulose 5-phosphate <=> D-Xylulose 5-phosphate (R01529, EC 5.1.3.1). Catalysed by ribulose-phosphate 3-epimerase: rpe (J5O04_07795).
5) From the product of step 3: D-Ribulose 5-phosphate <=> D-Ribose 5-phosphate. D-Ribose 5-phosphate <=> D-Ribulose 5-phosphate (R01056, EC 5.3.1.6). Catalysed by ribose 5-phosphate isomerase B: J5O04_11210.
6) D-Ribose 5-phosphate + D-Xylulose 5-phosphate <=> Sedoheptulose 7-phosphate + D-Glyceraldehyde 3-phosphate. Sedoheptulose 7-phosphate + D-Glyceraldehyde 3-phosphate <=> D-Ribose 5-phosphate + D-Xylulose 5-phosphate (R01641, EC 2.2.1.1). Catalysed by transketolase: J5O04_07885.
7) Sedoheptulose 7-phosphate + D-Glyceraldehyde 3-phosphate <=> D-Erythrose 4-phosphate + D-Fructose 6-phosphate (R08575, EC 2.2.1.2). Catalysed by transaldolase: tal (J5O04_07880).
8) D-Erythrose 4-phosphate + D-Xylulose 5-phosphate <=> D-Fructose 6-phosphate + D-Glyceraldehyde 3-phosphate. D-Fructose 6-phosphate + D-Glyceraldehyde 3-phosphate <=> D-Erythrose 4-phosphate + D-Xylulose 5-phosphate (R01067, EC 2.2.1.1). Catalysed by transketolase: J5O04_07885.
9) D-Fructose 6-phosphate <=> alpha-D-Glucose 6-phosphate. alpha-D-Glucose 6-phosphate <=> D-Fructose 6-phosphate (R13199, EC 5.3.1.9). Catalysed by glucose-6-phosphate isomerase: pgi (J5O04_05270).
10) alpha-D-Glucose 6-phosphate <=> beta-D-Glucose 6-phosphate (R02739, EC 5.3.1.9). Catalysed by glucose-6-phosphate isomerase: pgi.

Formaldehyde assimilation, ribulose monophosphate pathway (module M00345, partly present):
1) D-Ribulose 5-phosphate + Formaldehyde <=> D-arabino-Hex-3-ulose 6-phosphate. Reaction R05338. No gene is listed for this step.
2) D-arabino-Hex-3-ulose 6-phosphate <=> D-Fructose 6-phosphate. Reaction R05339. No gene is listed for this step.
3) D-Fructose 6-phosphate => D-Fructose 1,6-bisphosphate. ATP + D-Fructose 6-phosphate <=> ADP + D-Fructose 1,6-bisphosphate (R00756, EC 2.7.1.11). Catalysed by ATP-dependent phosphofructokinase / diphosphate-dependent phosphofructokinase: J5O04_09160.
4) D-Fructose 1,6-bisphosphate <=> D-Glyceraldehyde 3-phosphate. D-Fructose 1,6-bisphosphate <=> Glycerone phosphate + D-Glyceraldehyde 3-phosphate (R01068, EC 4.1.2.13). Catalysed by fructose-bisphosphate aldolase, class II: fbaA (J5O04_00010).

Further reactions:
- D-Ribose 5-phosphate <=> 5-Phospho-alpha-D-ribose 1-diphosphate. ATP + D-Ribose 5-phosphate <=> AMP + 5-Phospho-alpha-D-ribose 1-diphosphate (R01049, EC 2.7.6.1). Catalysed by ribose-phosphate pyrophosphokinase: J5O04_05750.
- D-Fructose 6-phosphate <=> D-Fructose 1,6-bisphosphate. Diphosphate + D-Fructose 6-phosphate <=> Orthophosphate + D-Fructose 1,6-bisphosphate (R00764, EC 2.7.1.90). Catalysed by ATP-dependent phosphofructokinase / diphosphate-dependent phosphofructokinase: J5O04_09160.
- D-Fructose 1,6-bisphosphate => D-Fructose 6-phosphate. D-Fructose 1,6-bisphosphate + H2O <=> D-Fructose 6-phosphate + Orthophosphate (R00762, EC 3.1.3.11). Catalysed by fructose-1,6-bisphosphatase II: glpX (J5O04_05965).
- alpha-D-Glucose 6-phosphate <=> beta-D-Fructose 6-phosphate (R02740, EC 5.3.1.9). Catalysed by glucose-6-phosphate isomerase: pgi.
- D-Gluconic acid => 6-Phospho-D-gluconate. ATP + D-Gluconic acid <=> ADP + 6-Phospho-D-gluconate (R01737, EC 2.7.1.12). Catalysed by gluconokinase: J5O04_11685.
- D-Ribose <=> D-Ribose 5-phosphate. ATP + D-Ribose <=> ADP + D-Ribose 5-phosphate (R01051, EC 2.7.1.15). Catalysed by ribokinase: J5O04_06530.
- alpha-D-Ribose 1-phosphate <=> D-Ribose 5-phosphate (R01057, EC 5.4.2.2). Catalysed by phosphoglucomutase: J5O04_11660.
- 2-Deoxy-D-ribose 5-phosphate <=> D-Glyceraldehyde 3-phosphate. 2-Deoxy-D-ribose 5-phosphate <=> D-Glyceraldehyde 3-phosphate + Acetaldehyde (R01066, EC 4.1.2.4). Catalysed by deoxyribose-phosphate aldolase: J5O04_03000, J5O04_03545.
- Deoxyribose <=> 2-Deoxy-D-ribose 5-phosphate. 2-Deoxy-D-ribose 5-phosphate + ADP <=> Deoxyribose + ATP (R02750, EC 2.7.1.15). Catalysed by ribokinase: J5O04_06530.

Modules complete in this genome:
- Pentose phosphate pathway (Pentose phosphate cycle) (M00004)
- PRPP biosynthesis, ribose-5P => PRPP (M00005)
- Pentose phosphate pathway, oxidative phase, glucose-6P => ribulose-5P (M00006)
- Pentose phosphate pathway, non-oxidative phase, fructose-6P => ribose-5P (M00007)
